# TFRC
Organism: Homo sapiens

Predicted complexes listed under this subunit:
- TFRC, GJB2 [hu.MAP]
- TFRC, ACKR3, GJB2 [hu.MAP, hu.MAP2]